One subsystem of phaeogem Hapterophycus canaliculatus MALE, a genome-scale metabolic model of Hapterophycus canaliculatus: 4 reactions and 28 genes.

reaction | equation | compartment | EC | gene rule | PMID
Selenocystathionine L-homocysteine-lyase (deaminating) | L-selenocystathionine + H2O -> seleno-L-homocysteine + pyruvate + ammonium | cytosol | - | (H_canaliculatus_M_contigs1985_2_1) or (H_canaliculatus_M_contigs639_1_3) or (H_canaliculatus_M_contigs7551_1_1) or (H_canaliculatus_M_contigs43845_1_1) or (H_canaliculatus_M_contigs1985_2_1 and H_canaliculatus_M_contigs48532_1_1) or (H_canaliculatus_M_contigs15423_1_1 and H_canaliculatus_M_contigs639_1_3) or (H_canaliculatus_M_contigs48532_1_1) or (H_canaliculatus_M_contigs1894_1_1) or (H_canaliculatus_M_contigs40482_1_1) or (H_canaliculatus_M_contigs15423_1_1) or (H_canaliculatus_M_contigs17727_1_1 and H_canaliculatus_M_contigs7551_1_1) | -
RXN-12730 | seleno-L-homocysteine + 5-methyltetrahydropteroyl tri-L-glutamate -> L-selenomethionine + tetrahydropteroyl tri-L-glutamate | cytosol | - | (H_canaliculatus_M_contigs348_1_1 and H_canaliculatus_M_contigs73991_1_1 and H_canaliculatus_M_contigs223_1_1) or (H_canaliculatus_M_contigs348_1_1 and H_canaliculatus_M_contigs223_1_1) or (H_canaliculatus_M_contigs348_1_1) or (H_canaliculatus_M_contigs73991_1_1) | -
serine O-acetyltransferase | L-serine + acetyl-CoA -> O-acetyl-L-serine + CoA | cytosol | - | (H_canaliculatus_M_contigs963_3_1) or (H_canaliculatus_M_contigs64966_1_1) or (H_canaliculatus_M_contigs16595_1_1) or (H_canaliculatus_M_contigs35515_1_1) or (H_canaliculatus_M_contigs24269_1_1) or (H_canaliculatus_M_contigs64966_1_1 and H_canaliculatus_M_contigs35515_1_1) or (H_canaliculatus_M_contigs1804_1_1) or (H_canaliculatus_M_contigs30953_1_1) or (H_canaliculatus_M_contigs36043_2_1) | -
O3-Acetyl-L-serine acetate-lyase (adding hydrogen sulfide) | O-acetyl-L-serine + hydrogen selenide -> L-selenocysteine + acetate + H+ | cytosol | - | (H_canaliculatus_M_contigs850_1_1) or (H_canaliculatus_M_contigs1141_1_1) or (H_canaliculatus_M_contigs5504_1_1) or (H_canaliculatus_M_contigs27051_1_2 and H_canaliculatus_M_contigs24394_1_1) or (H_canaliculatus_M_contigs71815_1_1) or (H_canaliculatus_M_contigs27051_1_2 and H_canaliculatus_M_contigs71815_1_1 and H_canaliculatus_M_contigs24394_1_1) or (H_canaliculatus_M_contigs6410_3_1) or (H_canaliculatus_M_contigs17834_1_1) | -

Subsystem: seleno-amino acid biosynthesis (plants)